Organism: Chara braunii
Source: MapMan bin assignment (PLAZA 5.0)

Hydroxyproline-rich glycoprotein activities (4):
CBR_g30748 CBR_g4006 CBR_g4005 CBR_g22043

Expansin activities (1):
CBR_g49779

MapMan bin: Cell wall organisation > cell wall proteins
Identifier: 21.4
Parent bin: Cell wall organisation
Child terms with annotated genes: Cell wall organisation > cell wall proteins > hydroxyproline-rich glycoprotein activities (4); Cell wall organisation > cell wall proteins > expansin activities (1)
